Organism: Diplocarpon coronariae. Proteins placed by automatic annotation (unreviewed entries).

Member: very-long-chain (3R)-3-hydroxyacyl-CoA dehydratase (EC 4.2.1.134). Genes: B2J93_6661 (A0A218ZG69)
  a very-long-chain (3R)-3-hydroxyacyl-CoA = a very-long-chain (2E)-enoyl-CoA + H2O [RHEA:45812]
Member: very-long-chain 3-oxoacyl-CoA reductase (EC 1.1.1.330). Genes: B2J93_5414 (A0A218YYA0)
  a very-long-chain (3R)-3-hydroxyacyl-CoA + NADP(+) = a very-long-chain 3-oxoacyl-CoA + NADPH + H(+) [RHEA:48680]

Pathway: fatty acid biosynthesis (lipid metabolism) in Diplocarpon coronariae.
